# Bacterial secretion system - Corynebacterium tuberculostearicum
KEGG pathway ctub03070
Organism: Corynebacterium tuberculostearicum (Prokaryotes > Bacteria > Actinomycetota > Corynebacterium)
Genes are placed on KEGG's reference pathway by orthology. The organism may not use every step.
Class: Environmental Information Processing > Membrane transport

[Genes]
  secD (I6I74_00105): protein translocase subunit SecD [K03072]
  secF (I6I74_00100): protein translocase subunit SecF [K03074]
  secE (I6I74_06890): preprotein translocase subunit SecE [K03073]
  secG (I6I74_11375): preprotein translocase subunit SecG [K03075]
  secY (I6I74_07260): preprotein translocase subunit SecY [K03076]
  yajC (I6I74_00110): preprotein translocase subunit YajC [K03210]
  yidC (I6I74_04955): membrane protein insertase YidC [K03217]
  yidC (I6I74_05200): membrane protein insertase YidC [K03217]
  secA (I6I74_08275): preprotein translocase subunit SecA [K03070; EC 7.4.2.8]
  secA2 (I6I74_10915): accessory Sec system translocase SecA2 [K03070; EC 7.4.2.8]
  ftsY (I6I74_00980): signal recognition particle-docking protein FtsY [K03110]
  ffh (I6I74_00935): signal recognition particle protein [K03106; EC 3.6.5.4]
  tatA (I6I74_11070): Sec-independent protein translocase subunit TatA [K03116]
  I6I74_09740: twin-arginine translocase TatA/TatE family subunit [K03117]
  tatC (I6I74_11065): twin-arginine translocase subunit TatC [K03118]
